L-histidine degradation into L-glutamate in Rhodovastum atsumiense

Class: Amino-acid degradation. Proteins placed by automatic annotation (unreviewed entries).

Sub-pathway: N-formimidoyl-L-glutamate from L-histidine
Step 1 of 3: histidine ammonia-lyase (EC 4.3.1.3). Genes: hutH (F1189_24545, A0A5M6IN10)
  L-histidine = trans-urocanate + NH4(+) [RHEA:21232]
Step 2 of 3: urocanate hydratase (EC 4.2.1.49). Genes: hutU (F1189_24540, A0A5M6IM64)
  4-imidazolone-5-propanoate = trans-urocanate + H2O [RHEA:13101]
Step 3 of 3: imidazolonepropionase (EC 3.5.2.7). Genes: hutI (F1189_24550, A0A5M6IP84)
  4-imidazolone-5-propanoate + H2O = N-formimidoyl-L-glutamate [RHEA:23660]
